# Fructose and mannose metabolism - Pseudopodoces humilis (Tibetan ground-tit)
KEGG pathway phi00051
Organism: Pseudopodoces humilis (Tibetan ground-tit) (Eukaryotes > Animals > Birds > Passeriformes)
Genes are placed on KEGG's reference pathway by orthology. The organism may not use every step.
Class: Metabolism > Carbohydrate metabolism

GDP-Man biosynthesis, Man => GDP-Man (module M01015, complete in this genome)
(1) D-Mannose => D-Mannose 6-phosphate. ATP + D-Mannose <=> ADP + D-Mannose 6-phosphate (R01326, EC 2.7.1.1). Catalysed by hexokinase: 102099289, HK1 (102099472), HK3 (102100727), HK2 (102107271).
(2) D-Mannose 6-phosphate <=> D-Mannose 1-phosphate (R01818, EC 5.4.2.8). Catalysed by phosphomannomutase: PMM1 (102105633), PMM2 (102112993).
(3) D-Mannose 1-phosphate => GDP-mannose. GTP + D-Mannose 1-phosphate <=> Diphosphate + GDP-mannose (R00885, EC 2.7.7.13). Catalysed by mannose-1-phosphate guanylyltransferase: GMPPB (102101590), GMPPA (102104509).

GDP-L-Fuc biosynthesis, GDP-Man => GDP-L-Fuc (module M01016, complete in this genome)
(1) GDP-mannose => GDP-4-dehydro-6-deoxy-D-mannose. GDP-mannose <=> GDP-4-dehydro-6-deoxy-D-mannose + H2O (R00888, EC 4.2.1.47). Catalysed by GDPmannose 4,6-dehydratase: GMDS (102110907).
(2) GDP-4-dehydro-6-deoxy-D-mannose => GDP-L-fucose. GDP-L-fucose + NADP+ <=> GDP-4-dehydro-6-deoxy-D-mannose + NADPH + H+ (R05692, EC 1.1.1.271). Catalysed by GDP-L-fucose synthase: GFUS (102099980).

Further reactions
* D-Fructose 6-phosphate <=> D-Mannose 6-phosphate. D-Mannose 6-phosphate <=> D-Fructose 6-phosphate (R00772, EC 5.3.1.8). Catalysed by mannose-6-phosphate isomerase: MPI (102111704).
* D-Fructose => D-Fructose 6-phosphate. ATP + D-Fructose <=> ADP + D-Fructose 6-phosphate (R00760, EC 2.7.1.1). Catalysed by hexokinase: 102099289, HK1, HK3, HK2.
* D-Fructose 6-phosphate => D-Fructose 1,6-bisphosphate. ATP + D-Fructose 6-phosphate <=> ADP + D-Fructose 1,6-bisphosphate (R00756, EC 2.7.1.11). Catalysed by 6-phosphofructokinase 1: PFKP (102100017), PFKL (102109441), PFKM (102111611).
* D-Fructose 1,6-bisphosphate => D-Fructose 6-phosphate. D-Fructose 1,6-bisphosphate + H2O <=> D-Fructose 6-phosphate + Orthophosphate (R00762, EC 3.1.3.11). Catalysed by fructose-1,6-bisphosphatase I: 102099145, FBP1 (102114659).
* D-Fructose 1,6-bisphosphate <=> D-Glyceraldehyde 3-phosphate. D-Fructose 1,6-bisphosphate <=> Glycerone phosphate + D-Glyceraldehyde 3-phosphate (R01068, EC 4.1.2.13). Catalysed by fructose-bisphosphate aldolase, class I: ALDOA (102101374), ALDOB (102106021), ALDOC (102113816).
* D-Glyceraldehyde 3-phosphate <=> Glycerone phosphate (R01015, EC 5.3.1.1). Catalysed by triosephosphate isomerase (TIM): TPI1 (102111205).
* beta-D-Fructose 2,6-bisphosphate => D-Fructose 6-phosphate. beta-D-Fructose 2,6-bisphosphate + H2O <=> D-Fructose 6-phosphate + Orthophosphate (R00763, EC 3.1.3.46). Catalysed by 6-phosphofructo-2-kinase / fructose-2,6-biphosphatase 3: PFKFB3 (102109094); fructose-2,6-bisphosphatase: TIGAR (102114324); 6-phosphofructo-2-kinase / fructose-2,6-biphosphatase 1: PFKFB1 (102108365); 6-phosphofructo-2-kinase / fructose-2,6-biphosphatase 2: PFKFB2 (102106514); 6-phosphofructo-2-kinase / fructose-2,6-biphosphatase 4: PFKFB4 (102112058).
* D-Fructose => D-Fructose 1-phosphate. ATP + D-Fructose <=> ADP + D-Fructose 1-phosphate (R00866, EC 2.7.1.3). Catalysed by ketohexokinase: KHK (102102222).
* D-Fructose 1-phosphate <=> Glycerone phosphate + D-Glyceraldehyde (R02568, EC 4.1.2.13). Catalysed by fructose-bisphosphate aldolase, class I: ALDOA, ALDOB, ALDOC.
* D-Glyceraldehyde => D-Glyceraldehyde 3-phosphate. ATP + D-Glyceraldehyde <=> ADP + D-Glyceraldehyde 3-phosphate (R01059, EC 2.7.1.28). Catalysed by triose/dihydroxyacetone kinase / FAD-AMP lyase (cyclizing): TKFC (102109793).
* beta-D-Fructose 2,6-bisphosphate => beta-D-Fructose 6-phosphate. beta-D-Fructose 2,6-bisphosphate + H2O <=> beta-D-Fructose 6-phosphate + Orthophosphate (R02731, EC 3.1.3.46). Catalysed by 6-phosphofructo-2-kinase / fructose-2,6-biphosphatase 3: PFKFB3; fructose-2,6-bisphosphatase: TIGAR.
* D-Sorbitol <=> D-Fructose. D-Sorbitol + NAD+ <=> D-Fructose + NADH + H+ (R00875, EC 1.1.1.14). Catalysed by L-iditol 2-dehydrogenase: SORD (102104088).
* D-Sorbitol <=> alpha-D-Glucose. D-Sorbitol + NADP+ <=> alpha-D-Glucose + NADPH + H+ (R01787, EC 1.1.1.21). Catalysed by aldehyde reductase: 102105938, 102107917, 102108106, 102108287, 102108600, 102108775.
* L-Fucose => L-Fucose 1-phosphate. ATP + L-Fucose <=> ADP + L-Fucose 1-phosphate (R03161, EC 2.7.1.52). Catalysed by fucokinase: FCSK (102104108).
* L-Fucose 1-phosphate <=> GDP-L-fucose. GTP + L-Fucose 1-phosphate <=> Diphosphate + GDP-L-fucose (R01951, EC 2.7.7.30). Catalysed by fucose-1-phosphate guanylyltransferase: FPGT (102112093).

Modules complete in this genome
* GDP-L-Fuc biosynthesis, GDP-Man => GDP-L-Fuc (M01016)
* GDP-Man biosynthesis, Man => GDP-Man (M01015)
* GDP-Man biosynthesis, Fru-6P => GDP-Man (M01000)
